Clusters of the STRING functional association network
Organism: Nematostella vectensis
Each line gives the genes, then the name.

v1g196731, v1g199473, v1g203802, v1g215819, v1g218586, v1g221792 -> Uncharacterized
v1g196774, v1g177601, v1g197266, v1g178089, v1g34633, v1g82559, v1g178738, v1g238816, v1g238818, v1g85411, v1g85640, v1g239170, v1g240106, v1g94211, v1g35484, v1g202958, v1g25507, v1g98166, v1g98778, v1g100082, v1g242185, v1g165907, v1g25012, v1g242996, v1g243504, v1g110056, v1g110143, v1g168451, v1g112906, v1g113472, v1g118618, v1g237290, v1g52422, v1g15006, v1g127675, v1g173450, v1g235881, v1g129958, v1g247365, v1g134347, v1g135689, v1g248168, v1g175792, v1g140241, v1g140211, v1g1205, v1g231277, v1g8468, v1g149898, v1g225207, v1g154825 -> Proteoglycan biosynthetic process, and Glycosyl transferase, family 31
v1g196774, v1g177601, v1g197266, v1g82559, v1g238816, v1g238818, v1g85411, v1g85640, v1g239170, v1g240106, v1g94211, v1g202958, v1g98166, v1g98778, v1g100082, v1g242185, v1g165907, v1g242996, v1g243504, v1g168451, v1g112906, v1g113472, v1g118618, v1g237290, v1g127675, v1g173450, v1g235881, v1g247365, v1g134347, v1g175792, v1g140241, v1g140211, v1g1205, v1g231277, v1g8468, v1g149898, v1g225207, v1g154825 -> Proteoglycan biosynthetic process, and Galactosyltransferase activity
v1g177601, v1g197266, v1g82559, v1g238816, v1g85411, v1g85640, v1g239170, v1g240106, v1g94211, v1g98166, v1g98778, v1g100082, v1g242185, v1g165907, v1g242996, v1g168451, v1g112906, v1g113472, v1g118618, v1g237290, v1g127675, v1g173450, v1g235881, v1g247365, v1g134347, v1g175792, v1g140241, v1g140211, v1g1205, v1g231277, v1g149898, v1g225207, v1g154825 -> Proteoglycan biosynthetic process, and Galactosyltransferase activity
v1g177601, v1g197266, v1g82559, v1g238816, v1g85640, v1g240106, v1g94211, v1g98166, v1g98778, v1g100082, v1g165907, v1g168451, v1g112906, v1g113472, v1g118618, v1g237290, v1g127675, v1g173450, v1g235881, v1g247365, v1g134347, v1g175792, v1g140241, v1g1205, v1g231277, v1g149898, v1g154825 -> Glycosaminoglycan biosynthesis - heparan sulfate / heparin, and Heparan sulfate sulfotransferase activity
v1g85640, v1g98166, v1g100082, v1g168451, v1g112906, v1g113472, v1g118618, v1g237290, v1g127675, v1g173450, v1g235881, v1g247365, v1g134347, v1g1205, v1g231277, v1g149898, v1g154825 -> HS-GAG biosynthesis, and Heparan sulphate 2-O-sulfotransferase
v1g85640, v1g98166, v1g168451, v1g113472, v1g118618, v1g237290, v1g173450, v1g235881, v1g247365, v1g134347, v1g231277, v1g154825 -> HS-GAG biosynthesis
v1g98166, v1g118618, v1g237290, v1g235881, v1g134347, v1g231277 -> Mixed, incl. Heparan sulfate proteoglycan biosynthetic process, enzymatic modification, and Exostosin-like
v1g38262, v1g88040, v1g200013, v1g91495, v1g136497 -> Exon-exon junction complex
v1g197266, v1g82559, v1g238816, v1g98778, v1g175792, v1g140241 -> Glycosaminoglycan biosynthesis - heparan sulfate / heparin
v1g178089, v1g34633, v1g178738, v1g35484, v1g25507, v1g25012, v1g110143, v1g52422, v1g15006, v1g129958, v1g135689, v1g248168 -> Glycosphingolipid biosynthesis - lacto and neolacto series
v1g178089, v1g34633, v1g178738, v1g15006, v1g248168 -> Glycosphingolipid biosynthesis - lacto and neolacto series
v1g79982, v1g197645, v1g199846, v1g34192, v1g39874, v1g93663, v1g202521, v1g182889, v1g241427, v1g241433, v1g140045, v1g207647, v1g207648, v1g51544, v1g109724, v1g209434, v1g213054, v1g120869, v1g126496, v1g18804, v1g217992, v1g133962, v1g219850, v1g155125 -> Mixed, incl. Carbohydrate sulfotransferase 8-10, and N-acetylglucosamine 6-O-sulfotransferase activity
v1g79982, v1g34192, v1g93663, v1g202521, v1g182889, v1g241427, v1g241433, v1g140045, v1g207647, v1g207648, v1g51544, v1g109724, v1g209434, v1g213054, v1g126496, v1g18804, v1g217992, v1g219850, v1g155125 -> Mixed, incl. Carbohydrate sulfotransferase 8-10, and N-acetylglucosamine 6-O-sulfotransferase activity
v1g34192, v1g93663, v1g202521, v1g182889, v1g140045, v1g207647, v1g207648, v1g213054, v1g18804, v1g217992, v1g155125 -> N-acetylglucosamine 6-O-sulfotransferase activity, and Carbohydrate sulfotransferase 8-10
v1g93663, v1g140045, v1g207647, v1g207648, v1g155125 -> Carbohydrate sulfotransferase 8-10, and Pointed domain
v1g241427, v1g241433, v1g51544, v1g109724, v1g126496 -> Inositol hexakisphosphate, and Domain found in Dishevelled, Egl-10, and Pleckstrin (DEP)
v1g157790, v1g238441, v1g88982, v1g34059, v1g203861, v1g114150, v1g114138, v1g122369, v1g247254, v1g130908, v1g223262, v1g224007 -> Actin filament depolymerization, and Type I phosphodiesterase/nucleotide pyrophosphatase/phosphate transferase
v1g157790, v1g88982, v1g203861, v1g122369, v1g247254 -> Mixed, incl. Regulation of hormone metabolic process, and UNC-6/NTR/C345C module
v1g63173, v1g105519, v1g208403, v1g111971, v1g25535, v1g114128, v1g122879, v1g125007, v1g129948, v1g217710, v1g248175, v1g2463 -> Glycosyl transferase, family 31
v1g63173, v1g111971, v1g114128, v1g122879, v1g125007 -> Fringe-like, and Galactosyltransferase
v1g237905, v1g177762, v1g238351, v1g238374, v1g197737, v1g159727, v1g239220, v1g86646, v1g239663, v1g161245, v1g201119, v1g201287, v1g201686, v1g92483, v1g92368, v1g203447, v1g97363, v1g97340, v1g204788, v1g206035, v1g166534, v1g33187, v1g243640, v1g243901, v1g168335, v1g110922, v1g244203, v1g113330, v1g244685, v1g244838, v1g117076, v1g211825, v1g211826, v1g170737, v1g170793, v1g237308, v1g214058, v1g123420, v1g214536, v1g172238, v1g124913, v1g246446, v1g125342, v1g247209, v1g174383, v1g16632, v1g176089, v1g195662, v1g147317, v1g223220, v1g974, v1g1539, v1g150599, v1g224632, v1g156534 -> Mixed, incl. Major Facilitator Superfamily, and TLR4 regulator and MIR-interacting MSAP
v1g177762, v1g238374, v1g197737, v1g159727, v1g239220, v1g86646, v1g239663, v1g161245, v1g201119, v1g201287, v1g201686, v1g92483, v1g92368, v1g203447, v1g97363, v1g97340, v1g204788, v1g206035, v1g33187, v1g243640, v1g243901, v1g168335, v1g110922, v1g244203, v1g113330, v1g117076, v1g211825, v1g211826, v1g170737, v1g170793, v1g214058, v1g172238, v1g124913, v1g246446, v1g125342, v1g247209, v1g174383, v1g16632, v1g176089, v1g195662, v1g147317, v1g223220, v1g1539, v1g150599, v1g224632, v1g156534 -> Mixed, incl. TLR4 regulator and MIR-interacting MSAP, and Ion channel regulatory protein, UNC-93
v1g177762, v1g159727, v1g239220, v1g86646, v1g239663, v1g161245, v1g201119, v1g201287, v1g201686, v1g92483, v1g92368, v1g203447, v1g97363, v1g97340, v1g204788, v1g206035, v1g33187, v1g243901, v1g168335, v1g110922, v1g244203, v1g113330, v1g117076, v1g211825, v1g211826, v1g170737, v1g170793, v1g214058, v1g172238, v1g124913, v1g246446, v1g125342, v1g247209, v1g174383, v1g16632, v1g176089, v1g195662, v1g223220, v1g150599, v1g224632, v1g156534 -> Mixed, incl. TLR4 regulator and MIR-interacting MSAP, and Ion channel regulatory protein, UNC-93
v1g177762, v1g86646, v1g239663, v1g161245, v1g201119, v1g92368, v1g203447, v1g97363, v1g204788, v1g243901, v1g244203, v1g113330, v1g117076, v1g170737, v1g170793, v1g172238, v1g124913, v1g246446, v1g125342, v1g247209, v1g174383, v1g176089, v1g195662, v1g150599 -> Mixed, incl. Major facilitator superfamily associated domain, and Cysteine transport
v1g177762, v1g86646, v1g239663, v1g161245, v1g201119, v1g97363, v1g204788, v1g243901, v1g244203, v1g117076, v1g170793, v1g172238, v1g124913, v1g246446, v1g125342, v1g247209, v1g174383, v1g176089, v1g195662 -> Mixed, incl. Major facilitator superfamily associated domain, and Cysteine transport
v1g177762, v1g239663, v1g161245, v1g204788, v1g243901, v1g244203, v1g117076, v1g172238, v1g247209, v1g174383 -> Mixed, incl. Major facilitator superfamily associated domain, and Protein spinster-like
v1g177762, v1g161245, v1g243901, v1g172238, v1g174383 -> Mixed, incl. Protein spinster-like, and Transmembrane protein 180
v1g86646, v1g170793, v1g124913, v1g246446, v1g125342 -> Cysteine transport, and Transport of virus
v1g159600, v1g83602, v1g240079, v1g110166, v1g215442, v1g223236 -> Mixed, incl. Serine/threonine-protein kinase SMG1, and Est1/Ebs1-like
v1g92368, v1g203447, v1g113330, v1g170737, v1g150599 -> Methotrexate transport, and AmpG-like permease/Acetyl-coenzyme A transporter 1
v1g159727, v1g239220, v1g201287, v1g97340, v1g206035, v1g168335, v1g110922, v1g211825, v1g211826, v1g214058, v1g16632, v1g223220, v1g224632, v1g156534 -> TLR4 regulator and MIR-interacting MSAP, and Ion channel regulatory protein, UNC-93
v1g201287, v1g206035, v1g168335, v1g110922, v1g211825, v1g211826, v1g16632, v1g223220 -> Ion channel regulatory protein, UNC-93, and TLR4 regulator and MIR-interacting MSAP
v1g159727, v1g239220, v1g97340, v1g214058, v1g224632, v1g156534 -> Domain of unknown function DUF3456, and Protein autoubiquitination
v1g238374, v1g197737, v1g243640, v1g147317, v1g1539 -> Heme signaling, and Xenobiotic export from cell
v1g238351, v1g244685, v1g237308, v1g123420, v1g214536 -> Mixed, incl. TSC-22/dip/bun family, and SPARC/Testican, calcium-binding domain
v1g238419, v1g197412, v1g238420, v1g239585, v1g239725, v1g200504, v1g241339, v1g203659, v1g241934, v1g211086, v1g211378, v1g116714, v1g116848, v1g211665, v1g246807, v1g218913 -> Major facilitator superfamily associated domain
v1g238419, v1g238420, v1g239725, v1g203659, v1g211378, v1g116714, v1g246807 -> Major facilitator superfamily associated domain
v1g200504, v1g241339, v1g211086, v1g116848, v1g218913 -> MFS_1 like family, and Nucleoside H+ symporter
v1g237991, v1g236423, v1g239935, v1g201307, v1g91621, v1g232209, v1g243693, v1g244394, v1g237156, v1g114921, v1g125870, v1g217943, v1g136854, v1g221715, v1g222286 -> Battens disease protein Cln3
